Calcium signaling pathway - Sus scrofa (pig)
KEGG pathway ssc04020
Organism: Sus scrofa (pig) (Eukaryotes > Animals > Mammals > Artiodactyla)
Derived from the reference map by orthology, which does not show that the pathway is active here.
Class: Environmental Information Processing > Signal transduction

Ca2+ that enters the cell from the outside is a principal source of signal Ca2+. Entry of Ca2+ is driven by the presence of a large electrochemical gradient across the plasma membrane. Cells use this external source of signal Ca2+ by activating various entry channels with widely different properties. The voltage-operated channels (VOCs) are found in excitable cells and generate the rapid Ca2+ fluxes that control fast cellular processes. There are many other Ca2+-entry channels, such as the receptor-operated channels (ROCs), for example the NMDA (N-methyl-D-aspartate) receptors (NMDARs) that respond to glutamate. There also are second-messenger-operated channels (SMOCs) and store-operated channels (SOCs). The other principal source of Ca2+ for signalling is the internal stores that are located primarily in the endoplasmic/sarcoplasmic reticulum (ER/SR), in which inositol-1,4,5-trisphosphate receptors (IP3Rs) or ryanodine receptors (RYRs) regulate the release of Ca2+. The principal activator of these channels is Ca2+ itself and this process of Ca2+-induced Ca2+ release is central to the mechanism of Ca2+ signalling. Various second messengers or modulators also control the release of Ca2+. IP3, which is generated by pathways using different isoforms of phospholipase C (PLCbeta, delta, epsilon, gamma and zeta), regulates the IP3Rs. Cyclic ADP-ribose (cADPR) releases Ca2+ via RYRs. Nicotinic acid adenine dinucleotide phosphate (NAADP) may activate a distinct Ca2+ release mechanism on separate acidic Ca2+ stores. Ca2+ release via the NAADP-sensitive mechanism may also feedback onto either RYRs or IP3Rs. cADPR and NAADP are generated by CD38. This enzyme might be sensitive to the cellular metabolism, as ATP and NADH inhibit it. The influx of Ca2+ from the environment or release from internal stores causes a very rapid and dramatic increase in cytoplasmic calcium concentration, which has been widely exploited for signal transduction. Some proteins, such as troponin C (TnC) involved in muscle contraction, directly bind to and sense Ca2+. However, in other cases Ca2+ is sensed through intermediate calcium sensors such as calmodulin (CALM).

[Interactions and regulation (reference wiring, genes placed by orthology)]
  SLC8A3/SLC8A2/SLC8A1 is linked to Sodium cation and Calcium cation (relation type not given).
  Calcium cation is linked to PLCD4/PLCD3/PLCD1 and MCU (relation type not given).
  PLCD4/PLCD3/PLCD1 is linked to ITPR1/ITPR2/ITPR3 via D-myo-Inositol 1,4,5-trisphosphate.
  PLCD4/PLCD3/PLCD1 is linked to PRKCA/PRKCB/PRKCG via Diacylglycerol.
  ITPR1/ITPR2/ITPR3 is linked to Calcium cation (relation type not given).
  PRKCA/PRKCB/PRKCG is linked to Calcium cation (relation type not given).
  CHRM1 group (CHRM1, CHRM3, CHRM5, ADRB1, ADRB2, ADRB3, DRD1, HRH2, HTR4, HTR5B, HTR6, HTR7, ADORA2A, ADORA2B, DRD5) activates GNAS/GNAL.
  GNAS/GNAL activates ADCY1 group (ADCY1, ADCY2, ADCY3, ADCY8, ADCY4, ADCY7, ADCY9).
  ADCY1 group is linked to PRKACA/PRKACB via 3',5'-Cyclic AMP.
  PRKACA/PRKACB inhibits PLN by phosphorylation.
  PLN inhibits ATP2A1/ATP2A3/ATP2A2.
  ATP2A1/ATP2A3/ATP2A2 is linked to Calcium cation (relation type not given).
  ATP2B1 group (ATP2B1, ATP2B3, ATP2B4, ATP2B2) is linked to Calcium cation (relation type not given).
  STIM1/STIM2 activates ORAI1/ORAI2/ORAI3.
  ORAI1/ORAI2/ORAI3 is linked to Calcium cation (relation type not given).
  SLN/MRLN/CXH4orf3 inhibits ATP2A1/ATP2A3/ATP2A2.
  The complex of VDAC1/VDAC2/VDAC3 + PPIF + SLC25A6 group (SLC25A6, SLC25A5, SLC25A4, SLC25A31) is linked to Calcium cation (relation type not given).
  TNNC1/TNNC2 is linked to Calcium cation (relation type not given).
  CACNA1C group (CACNA1C, CACNA1D, CACNA1F, CACNA1S) is linked to Calcium cation (relation type not given).
  CACNA1C group activates RYR1/RYR2/RYR3.
  RYR1/RYR2/RYR3 is linked to Calcium cation (relation type not given).
  CACNA1A/CACNA1B/CACNA1E is linked to Calcium cation (relation type not given).
  CACNA1G/CACNA1H/CACNA1I is linked to Calcium cation (relation type not given).
  CHRNA7 group (CHRNA7, GRIN1, GRIN2A, GRIN2B, GRIN2C, GRIN2D, GRIN3A, GRIN3B, P2RX1, P2RX2, P2RX3, P2RX4, P2RX5, P2RX6, P2RX7) is linked to Calcium cation (relation type not given).
  HRC binds TRDN.
  HRC binds ATP2A1/ATP2A3/ATP2A2.
  PHKG2 group (PHKG2, PHKG1, PHKA2, PHKA1, PHKB) binds CALM1 group (CALM1, CALM3, CALM2, CALML5, CALML6, CALML4).
  CALM1 group activates MYLK group (MYLK, MYLK2, MYLK4, MYLK3), PDE1A/PDE1B/PDE1C and ADCY1/ADCY3/ADCY8.
  CALM1 group is linked to Calcium cation (relation type not given).
  CALM1 group binds NOS1/NOS2/NOS3.
  PPP3CA group (PPP3CA, PPP3CC, PPP3CB, PPP3R2, PPP3R1) binds CALM1 group.
  PPP3CA group activates NFATC1 group (NFATC1, NFATC2, NFATC3, NFATC4) and TFEB by dephosphorylation.
  CAMK1D group (CAMK1D, CAMK1G, CAMK1, CAMK2D, CAMK2G, CAMK2A, CAMK2B, CAMK4) binds CALM1 group.
  EGF group (EGF, TGFA, PDGFA, PDGFC, PDGFD, FGF1, FGF2, FGF9, FGF17, FGF6, FGF16, FGF8, FGF5, FGF20, FGF4, FGF3, FGF18, FGF10, FGF7, FGF22, FGF19, FGF21, FGF23, VEGFA, VEGFB, VEGFD, NGF, HGF, MST1, GDNF) activates EGFR group (EGFR, ERBB2, ERBB3, ERBB4, PDGFRA, PDGFRB, FGFR1, FGFR2, FGFR3, FGFR4, FLT1, FLT4, KDR, NTRK1, NTRK2, NTRK3, MET, MST1R, RET).
  EGFR group activates PLCG1/PLCG2.
  PLCG1/PLCG2 is linked to ITPR1/ITPR2/ITPR3 via D-myo-Inositol 1,4,5-trisphosphate.
  PLCG1/PLCG2 is linked to PRKCA/PRKCB/PRKCG via Diacylglycerol.
  F2R group (F2R, BDKRB1, BDKRB2, CHRM1, CHRM2, CHRM3, ADRA1A, ADRA1B, ADRA1D, HRH1, HTR2A, HTR2B, HTR2C, AGTR1, GRPR, CCKAR, CCKBR, CXCR4, EDNRA, EDNRB, NTSR1, TACR1, TACR2, TACR3, AVPR1A, AVPR1B, OXTR, LHCGR, PTGER1, PTGER3, PTGFR, TBXA2R, PTAFR, TRHR, LTB4R2, CYSLTR1, CYSLTR2, GRM1, GRM5, 100738769 [TRHR]) activates GNAQ group (GNAQ, GNA11, GNA14, GNA15).
  GNAQ group activates PLCB1 group (PLCB1, PLCB2, PLCB4, PLCB3).
  PLCB1 group is linked to ITPR1/ITPR2/ITPR3 via D-myo-Inositol 1,4,5-trisphosphate.
  PLCB1 group is linked to PRKCA/PRKCB/PRKCG via Diacylglycerol.
  110261595 [TRAV] group (110261595 [TRAV], 100620407 [TRAV], 100626606 [TRAV], 110255290 [TRAV], 100621559 [TRBV], 110257615 [TRBV]) activates PLCG1/PLCG2.
  396781 [IGH]/100038328 [IGH] activates PLCG1/PLCG2.
  PLCE1 is linked to ITPR1/ITPR2/ITPR3 via D-myo-Inositol 1,4,5-trisphosphate.
  PLCE1 is linked to PRKCA/PRKCB/PRKCG via Diacylglycerol.
  PLCE1 is linked to 3',5'-Cyclic AMP (relation type not given).
  PLCZ1 is linked to ITPR1/ITPR2/ITPR3 via D-myo-Inositol 1,4,5-trisphosphate.
  PLCZ1 is linked to PRKCA/PRKCB/PRKCG via Diacylglycerol.
  CASQ1/CASQ2 binds the complex of TRDN + ASPH + RYR1/RYR2/RYR3.
  PTK2B is linked to Calcium cation (relation type not given).
  CD38 is linked to RYR1/RYR2/RYR3 via Cyclic ADP-ribose.
  CD38 is linked to ATP and NADH (relation type not given).
  CD38 is linked to TPCN1/TPCN2 via Nicotinic acid adenine dinucleotide phosphate.
  TPCN1/TPCN2 is linked to Calcium cation (relation type not given).
  SPHK1/SPHK2 is linked to Sphingosine 1-phosphate (relation type not given).
  1-Phosphatidyl-1D-myo-inositol 3,5-bisphosphate is linked to TPCN1/TPCN2 and MCOLN1/MCOLN2/MCOLN3 (relation type not given).
  MCOLN1/MCOLN2/MCOLN3 is linked to Calcium cation (relation type not given).
  ITPKA/ITPKC/ITPKB is linked to Calcium cation (relation type not given).

[Genes]
  SLC8A3 (100152101): sodium/calcium exchanger 3 isoform X2 [K05849]
  SLC8A2 (100519030): sodium/calcium exchanger 2 isoform X1 [K05849]
  SLC8A1 (100622020): sodium/calcium exchanger 1 isoform X1 [K05849]
  ATP2B1 (397636): plasma membrane calcium-transporting ATPase 1 [K05850; EC 7.2.2.10]
  ATP2B3 (100520061): LOW QUALITY PROTEIN: plasma membrane calcium-transporting ATPase 3 [K05850; EC 7.2.2.10]
  ATP2B4 (100623420): plasma membrane calcium-transporting ATPase 4 isoform X1 [K05850; EC 7.2.2.10]
  ATP2B2 (100625418): plasma membrane calcium-transporting ATPase 2 isoform X1 [K05850; EC 7.2.2.10]
  CHRM1 (397099): muscarinic acetylcholine receptor M1 [K04129]
  CHRM3 (100144478): muscarinic acetylcholine receptor M3 [K04131]
  CHRM5 (100155818): LOW QUALITY PROTEIN: muscarinic acetylcholine receptor M5 [K04133]
  ADORA2A (503661): adenosine receptor A2a [K04266]
  ADORA2B (606745): adenosine receptor A2b [K04267]
  ADRB1 (397355): beta-1 adrenergic receptor [K04141]
  ADRB2 (397357): beta-2 adrenergic receptor [K04142]
  ADRB3 (397356): beta-3 adrenergic receptor [K04143]
  DRD1 (100144487): D(1A) dopamine receptor [K04144]
  DRD5 (100524631): D(1B) dopamine receptor [K05840]
  HRH2 (100625720): histamine H2 receptor isoform X2 [K04150]
  HTR4 (397431): 5-hydroxytryptamine receptor 4 [K04160]
  HTR5B (100154782): 5-hydroxytryptamine receptor 5B [K04161]
  HTR6 (100623476): LOW QUALITY PROTEIN: 5-hydroxytryptamine receptor 6 [K04162]
  HTR7 (397158): 5-hydroxytryptamine receptor 7 [K04163]
  GNAS (100049657): SCG6 (secretogranin VI) isoform SCG6 [K04632]
  GNAL (100736677): guanine nucleotide-binding protein G(olf) subunit alpha isoform X2 [K04633]
  ADCY1 (100624934): adenylate cyclase type 1 [K08041; EC 4.6.1.1]
  ADCY2 (100517503): LOW QUALITY PROTEIN: adenylate cyclase type 2 [K08042; EC 4.6.1.1]
  ADCY3 (100514402): adenylate cyclase type 3 [K08043; EC 4.6.1.1]
  ADCY4 (100152067): adenylate cyclase type 4 [K08044; EC 4.6.1.1]
  ADCY7 (100620994): adenylate cyclase type 7 isoform X1 [K08047; EC 4.6.1.1]
  ADCY8 (100622999): adenylate cyclase type 8 isoform X1 [K08043, K08048; EC 4.6.1.1, 4.6.1.1]
  ADCY9 (100625423): adenylate cyclase type 9 isoform X1 [K08049; EC 4.6.1.1]
  PRKACA (397652): cAMP-dependent protein kinase catalytic subunit alpha isoform X1 [K04345; EC 2.7.11.11]
  PRKACB (100623628): cAMP-dependent protein kinase catalytic subunit beta isoform X1 [K04345; EC 2.7.11.11]
  PLN (397421): cardiac phospholamban [K05852]
  SLN (733627): sarcolipin [K22642]
  MRLN (105667210): myoregulin [K22643]
  CXH4orf3 (110255263): uncharacterized protein C4orf3 homolog [K26467]
  ATP2A1 (100516962): sarcoplasmic/endoplasmic reticulum calcium ATPase 1 [K05853; EC 7.2.2.10]
  ATP2A3 (396820): sarcoplasmic/endoplasmic reticulum calcium ATPase 3 isoform X1 [K05853; EC 7.2.2.10]
  ATP2A2 (396875): sarcoplasmic/endoplasmic reticulum calcium ATPase 2 [K05853; EC 7.2.2.10]
  HRC (100525465): sarcoplasmic reticulum histidine-rich calcium-binding protein [K23450]
  STIM1 (100171399): stromal interaction molecule 1 precursor [K16059]
  STIM2 (100519497): LOW QUALITY PROTEIN: stromal interaction molecule 2 [K18196]
  ORAI1 (100154923): calcium release-activated calcium channel protein 1 [K16056]
  ORAI2 (100521440): protein orai-2 [K16057]
  ORAI3 (100736565): protein orai-3 [K16058]
  CACNA1C (100518733): LOW QUALITY PROTEIN: voltage-dependent L-type calcium channel subunit alpha-1C [K04850]
  CACNA1D (100511102): voltage-dependent L-type calcium channel subunit alpha-1D isoform X14 [K04851]
  CACNA1F (100514745): LOW QUALITY PROTEIN: voltage-dependent L-type calcium channel subunit alpha-1F [K04853]
  CACNA1S (100622149): LOW QUALITY PROTEIN: voltage-dependent L-type calcium channel subunit alpha-1S [K04857]
  CACNA1A (100525387): LOW QUALITY PROTEIN: voltage-dependent P/Q-type calcium channel subunit alpha-1A [K04344]
  CACNA1B (102164336): LOW QUALITY PROTEIN: voltage-dependent N-type calcium channel subunit alpha-1B [K04849]
  CACNA1E (100511769): voltage-dependent R-type calcium channel subunit alpha-1E isoform X1 [K04852]
  CACNA1G (100513431): voltage-dependent T-type calcium channel subunit alpha-1G isoform X1 [K04854]
  CACNA1H (110259950): voltage-dependent T-type calcium channel subunit alpha-1H isoform X1 [K04855]
  CACNA1I (100154640): LOW QUALITY PROTEIN: voltage-dependent T-type calcium channel subunit alpha-1I [K04856]
  CHRNA7 (100415931): neuronal acetylcholine receptor subunit alpha-7 [K04809]
  GRIN1 (397440): glutamate receptor ionotropic, NMDA 1 isoform X1 [K05208]
  GRIN2A (100736832): glutamate receptor ionotropic, NMDA 2A isoform X1 [K05209]
  GRIN2B (100626022): glutamate receptor ionotropic, NMDA 2B [K05210]
  GRIN2C (100515684): LOW QUALITY PROTEIN: glutamate receptor ionotropic, NMDA 2C [K05211]
  GRIN2D (100521797): LOW QUALITY PROTEIN: glutamate receptor ionotropic, NMDA 2D [K05212]
  GRIN3A (100153054): glutamate receptor ionotropic, NMDA 3A isoform X1 [K05213]
  GRIN3B (100623799): glutamate receptor ionotropic, NMDA 3B [K05214]
  P2RX1 (106504105): P2X purinoceptor 1 isoform X1 [K05215]
  P2RX2 (100736581): P2X purinoceptor 2 isoform X1 [K05216]
  P2RX3 (503656): P2X purinoceptor 3 [K05217]
  P2RX4 (100157723): P2X purinoceptor 4 [K05218]
  P2RX5 (100519563): P2X purinoceptor 5 isoform X1 [K05219]
  P2RX6 (100515342): P2X purinoceptor 6 isoform X1 [K05221]
  P2RX7 (497623): P2X purinoceptor 7 isoform X1 [K05220]
  RYR1 (396718): ryanodine receptor 1 [K04961]
  RYR2 (396856): LOW QUALITY PROTEIN: ryanodine receptor 2 [K04962]
  RYR3 (396888): LOW QUALITY PROTEIN: ryanodine receptor 3 [K04963]
  TRDN (102166405): triadin isoform X1 [K23449]
  CASQ1 (100156448): calsequestrin-1 precursor [K23468]
  CASQ2 (397436): LOW QUALITY PROTEIN: calsequestrin-2 [K23445]
  ASPH (100526167): aspartyl/asparaginyl beta-hydroxylase isoform X20 [K00476; EC 1.14.11.16]
  CYSLTR1 (397242): cysteinyl leukotriene receptor 1 [K04322]
  CYSLTR2 (397243): cysteinyl leukotriene receptor 2 [K04323]
  CHRM2 (397498): muscarinic acetylcholine receptor M2 [K04130]
  ADRA1A (100144471): alpha-1A adrenergic receptor [K04135]
  ADRA1B (100519931): alpha-1B adrenergic receptor [K04136]
  ADRA1D (552898): alpha-1D adrenergic receptor [K04137]
  AGTR1 (100519976): type-1 angiotensin II receptor [K04166]
  EDNRA (397457): endothelin-1 receptor precursor [K04197]
  EDNRB (414911): endothelin B receptor precursor [K04198]
  F2R (100521609): proteinase-activated receptor 1 precursor [K03914]
  GRM1 (100625610): metabotropic glutamate receptor 1 isoform X2 [K04603]
  GRM5 (102161751): metabotropic glutamate receptor 5 isoform X1 [K04604]
  GRPR (100517439): gastrin-releasing peptide receptor [K04169]
  HRH1 (100523996): histamine H1 receptor isoform X1 [K04149]
  HTR2A (397432): 5-hydroxytryptamine receptor 2A [K04157]
  HTR2B (396837): 5-hydroxytryptamine receptor 2B [K04157]
  HTR2C (100524920): 5-hydroxytryptamine (serotonin) receptor 2C, G protein-coupled [K04157]
  LHCGR (407247): lutropin-choriogonadotropic hormone receptor precursor [K04248]
  NTSR1 (110257490): neurotensin receptor type 1 [K04211]
  OXTR (397092): oxytocin receptor [K04229]
  AVPR1A (100525342): vasopressin V1a receptor [K04226]
  AVPR1B (100517909): vasopressin V1b receptor [K04227]
  LTB4R2 (100156094): leukotriene B4 receptor 2 [K04297]
  PTAFR (100523973): platelet-activating factor receptor [K04279]
  PTGER1 (100515879): prostaglandin E2 receptor EP1 subtype isoform X1 [K04258]
  PTGER3 (396811): prostaglandin E2 receptor EP3 subtype [K04260]
  PTGFR (397126): prostaglandin F2-alpha receptor [K04262]
  BDKRB1 (100127469): B1 bradykinin receptor [K03915]
  BDKRB2 (110255240): B2 bradykinin receptor isoform X2 [K03916]
  TACR1 (110259991): substance-P receptor [K04222]
  TACR2 (100151877): LOW QUALITY PROTEIN: substance-K receptor [K04223]
  TACR3 (100521983): LOW QUALITY PROTEIN: neuromedin-K receptor [K04224]
  TBXA2R (110259364): thromboxane A2 receptor [K04264]
  TRHR (100415777): thyrotropin-releasing hormone receptor [K04282]
  100738769: LOW QUALITY PROTEIN: thyrotropin-releasing hormone receptor-like [K04282]
  CCKAR (100623128): cholecystokinin receptor type A isoform X2 [K04194]
  CCKBR (100625698): gastrin/cholecystokinin type B receptor [K04195]
  CXCR4 (396659): C-X-C chemokine receptor type 4 [K04189]
  GNAQ (654405): guanine nucleotide-binding protein G(q) subunit alpha [K04634]
  GNA11 (733588): guanine nucleotide-binding protein subunit alpha-11 [K04635]
  GNA14 (100048958): guanine nucleotide-binding protein subunit alpha-14 [K04636]
  GNA15 (100518537): guanine nucleotide-binding protein subunit alpha-15 [K04637]
  EGF (397083): pro-epidermal growth factor precursor [K04357]
  TGFA (397484): protransforming growth factor alpha precursor [K08774]
  PDGFA (100519764): platelet-derived growth factor subunit A isoform X5 [K04359]
  PDGFC (100515267): platelet-derived growth factor C isoform X1 [K05450]
  PDGFD (100524161): LOW QUALITY PROTEIN: platelet-derived growth factor D [K05450]
  FGF1 (397497): fibroblast growth factor 1 [K18496]
  FGF2 (397643): fibroblast growth factor 2 [K18497]
  FGF9 (396717): fibroblast growth factor 9 [K04358]
  FGF17 (100155720): fibroblast growth factor 17 [K04358]
  FGF6 (100152116): fibroblast growth factor 6 [K04358]
  FGF16 (100152223): fibroblast growth factor 16 [K04358]
  FGF8 (100156242): LOW QUALITY PROTEIN: fibroblast growth factor 8 [K04358]
  FGF5 (100513672): fibroblast growth factor 5 isoform X1 [K04358]
  FGF20 (100516301): fibroblast growth factor 20 [K04358]
  FGF4 (100518595): fibroblast growth factor 4 [K04358]
  FGF3 (100519127): fibroblast growth factor 3 [K04358]
  FGF18 (100525013): fibroblast growth factor 18 isoform X2 [K04358]
  FGF10 (100525086): fibroblast growth factor 10 [K04358]
  FGF7 (397281): fibroblast growth factor 7 [K04358]
  FGF22 (110259378): fibroblast growth factor 22 [K04358]
  FGF19 (100518950): fibroblast growth factor 19 [K22603]
  FGF21 (100302504): fibroblast growth factor 21 precursor [K22429]
  FGF23 (100155339): fibroblast growth factor 23 [K22428]
  VEGFA (397157): vascular endothelial growth factor A precursor [K05448]
  VEGFB (100521837): vascular endothelial growth factor B isoform X2 [K16858]
  VEGFD (100155670): vascular endothelial growth factor D [K05449]
  NGF (100738968): beta-nerve growth factor [K02582]
  HGF (100525120): hepatocyte growth factor isoform X3 [K05460]
  MST1 (100512987): hepatocyte growth factor-like protein isoform X6 [K23441]
  GDNF (100322894): glial cell line-derived neurotrophic factor isoform X1 [K05452]
  EGFR (397070): epidermal growth factor receptor precursor [K04361; EC 2.7.10.1]
  ERBB2 (100516641): receptor tyrosine-protein kinase erbB-2 precursor [K05083; EC 2.7.10.1]
  ERBB3 (100525045): receptor tyrosine-protein kinase erbB-3 [K05084; EC 2.7.10.1]
  ERBB4 (100525789): LOW QUALITY PROTEIN: receptor tyrosine-protein kinase erbB-4 [K05085; EC 2.7.10.1]
  PDGFRA (100627123): platelet-derived growth factor receptor alpha precursor [K04363; EC 2.7.10.1]
  PDGFRB (102166564): platelet-derived growth factor receptor beta [K05089; EC 2.7.10.1]
  FGFR1 (100153248): LOW QUALITY PROTEIN: fibroblast growth factor receptor 1 [K04362; EC 2.7.10.1]
  FGFR2 (396762): fibroblast growth factor receptor 2 precursor [K05093; EC 2.7.10.1]
  FGFR3 (100514115): fibroblast growth factor receptor 3 isoform X1 [K05094; EC 2.7.10.1]
  FGFR4 (100127133): fibroblast growth factor receptor 4 [K05095; EC 2.7.10.1]
  FLT1 (396763): vascular endothelial growth factor receptor 1 isoform X2 [K05096; EC 2.7.10.1]
  FLT4 (100518179): vascular endothelial growth factor receptor 3 [K05097; EC 2.7.10.1]
  KDR (397311): vascular endothelial growth factor receptor 2 isoform X2 [K05098; EC 2.7.10.1]
  NTRK1 (100154471): high affinity nerve growth factor receptor [K03176; EC 2.7.10.1]
  NTRK2 (100519209): BDNF/NT-3 growth factors receptor isoform X1 [K04360; EC 2.7.10.1]
  NTRK3 (397511): NT-3 growth factor receptor precursor [K05101; EC 2.7.10.1]
  MET (654328): hepatocyte growth factor receptor precursor [K05099; EC 2.7.10.1]
  MST1R (100626292): macrophage-stimulating protein receptor isoform X9 [K05100; EC 2.7.10.1]
  RET (100155053): LOW QUALITY PROTEIN: proto-oncogene tyrosine-protein kinase receptor Ret [K05126; EC 2.7.10.1]
  110261595: T cell receptor alpha chain V region [K10784]
  100620407: T cell receptor alpha chain V region [K10784]
  100626606: T cell receptor alpha chain V region [K10784]
  110255290: T cell receptor alpha chain V region [K10784]
  100621559: T-cell receptor beta chain V region [K10785]
  110257615: T-cell receptor beta chain V region [K10785]
  396781: IgG heavy chain precursor [K06856]
  100038328: immunoglobulin heavy variable 3-23 [K06856]
  PLCD4 (397119): 1-phosphatidylinositol 4,5-bisphosphate phosphodiesterase delta-4 [K05857; EC 3.1.4.11]
  PLCD3 (100521111): 1-phosphatidylinositol 4,5-bisphosphate phosphodiesterase delta-3 isoform X1 [K05857; EC 3.1.4.11]
  PLCD1 (100627099): 1-phosphatidylinositol 4,5-bisphosphate phosphodiesterase delta-1 [K05857; EC 3.1.4.11]
  PLCB1 (100152679): 1-phosphatidylinositol 4,5-bisphosphate phosphodiesterase beta-1 isoform X1 [K05858; EC 3.1.4.11]
  PLCB2 (100157641): 1-phosphatidylinositol 4,5-bisphosphate phosphodiesterase beta-2 isoform X1 [K05858; EC 3.1.4.11]
  PLCB4 (100516581): 1-phosphatidylinositol 4,5-bisphosphate phosphodiesterase beta-4 isoform X1 [K05858; EC 3.1.4.11]
  PLCB3 (100525148): LOW QUALITY PROTEIN: 1-phosphatidylinositol 4,5-bisphosphate phosphodiesterase beta-3 [K05858; EC 3.1.4.11]
  PLCG1 (100152497): 1-phosphatidylinositol 4,5-bisphosphate phosphodiesterase gamma-1 isoform X1 [K01116; EC 3.1.4.11]
  PLCG2 (100518663): 1-phosphatidylinositol 4,5-bisphosphate phosphodiesterase gamma-2 isoform X1 [K05859; EC 3.1.4.11]
  PLCE1 (100157745): 1-phosphatidylinositol 4,5-bisphosphate phosphodiesterase epsilon-1 isoform X1 [K05860; EC 3.1.4.11]
  PLCZ1 (397632): 1-phosphatidylinositol 4,5-bisphosphate phosphodiesterase zeta-1 [K05861; EC 3.1.4.11]
  ITPR1 (397454): inositol 1,4,5-trisphosphate receptor type 1 isoform X1 [K04958]
  ITPR2 (100517279): inositol 1,4,5-trisphosphate receptor type 2 isoform X1 [K04959]
  ITPR3 (100155015): inositol 1,4,5-trisphosphate receptor type 3 isoform X1 [K04960]
  CD38 (100511702): ADP-ribosyl cyclase/cyclic ADP-ribose hydrolase 1 [K01242; EC 3.2.2.6, 2.4.99.20]
  TPCN1 (106504056): two pore calcium channel protein 1 isoform X1 [K16896]
  TPCN2 (100523421): two pore calcium channel protein 2 isoform X1 [K14077]
  MCOLN1 (100524240): mucolipin-1 isoform X3 [K04992]
  MCOLN2 (100522324): mucolipin-2 isoform X1 [K04993]
  MCOLN3 (100625693): LOW QUALITY PROTEIN: mucolipin-3 [K04994]
  SPHK1 (100519210): sphingosine kinase 1 isoform X1 [K04718; EC 2.7.1.91]
  SPHK2 (100738292): LOW QUALITY PROTEIN: sphingosine kinase 2 [K04718; EC 2.7.1.91]
  MCU (100153794): calcium uniporter protein, mitochondrial isoform X1 [K20858]
  VDAC1 (397010): voltage-dependent anion-selective channel protein 1 [K05862]
  VDAC2 (397659): voltage-dependent anion-selective channel protein 2 [K15040]
  VDAC3 (397651): voltage-dependent anion-selective channel protein 3 [K15041]
  SLC25A6 (403155): ADP/ATP translocase 3 [K05863]
  SLC25A5 (100158185): ADP/ATP translocase 2 [K05863]
  SLC25A4 (100517196): ADP/ATP translocase 1 [K05863]
  SLC25A31 (100518564): ADP/ATP translocase 4 [K05863]
  PPIF (100152612): peptidyl-prolyl cis-trans isomerase F, mitochondrial isoform X1 [K09565; EC 5.2.1.8]
  TNNC1 (100156435): troponin C, slow skeletal and cardiac muscles [K05865]
  TNNC2 (414905): troponin C, skeletal muscle [K12042]
  CALM1 (100154056): calmodulin [K02183]
  CALM3 (396838): calmodulin [K02183]
  CALM2 (100522926): calmodulin [K02183]
  CALML5 (100738118): calmodulin-like protein 5 [K02183]
  CALML6 (100623661): LOW QUALITY PROTEIN: calmodulin-like protein 6 [K02183]
  CALML4 (100519528): calmodulin-like 4 [K02183]
  PHKG2 (100310801): phosphorylase b kinase gamma catalytic chain, liver/testis isoform [K00871; EC 2.7.11.19]
  PHKG1 (397548): phosphorylase b kinase gamma catalytic chain, skeletal muscle/heart isoform [K00871; EC 2.7.11.19]
  PHKA2 (100519810): phosphorylase b kinase regulatory subunit alpha, liver isoform isoform X8 [K07190]
  PHKA1 (100525092): phosphorylase b kinase regulatory subunit alpha, skeletal muscle isoform isoform X1 [K07190]
  PHKB (100625881): phosphorylase b kinase regulatory subunit beta isoform X2 [K07190]
  MYLK (396848): myosin light chain kinase, smooth muscle isoform X7 [K00907; EC 2.7.11.18]
  MYLK2 (100524288): myosin light chain kinase 2, skeletal/cardiac muscle [K00907; EC 2.7.11.18]
  MYLK4 (100157526): myosin light chain kinase family member 4 isoform X4 [K00907; EC 2.7.11.18]
  MYLK3 (110260971): myosin light chain kinase 3 isoform X1 [K00907; EC 2.7.11.18]
  CAMK1D (100511150): calcium/calmodulin-dependent protein kinase type 1D [K08794; EC 2.7.11.17]
  CAMK1G (100512553): calcium/calmodulin-dependent protein kinase type 1G [K08794; EC 2.7.11.17]
  CAMK1 (100156272): calcium/calmodulin-dependent protein kinase type 1 [K08794; EC 2.7.11.17]
  CAMK2D (397674): calcium/calmodulin-dependent protein kinase type II subunit delta [K04515; EC 2.7.11.17]
  CAMK2G (397394): calcium/calmodulin-dependent protein kinase type II subunit gamma [K04515; EC 2.7.11.17]
  CAMK2A (100626014): calcium/calmodulin-dependent protein kinase type II subunit alpha isoform X7 [K04515; EC 2.7.11.17]
  CAMK2B (100516166): calcium/calmodulin-dependent protein kinase type II subunit beta isoform X1 [K04515; EC 2.7.11.17]
  CAMK4 (100515364): calcium/calmodulin-dependent protein kinase type IV isoform X3 [K05869; EC 2.7.11.17]
  PPP3CA (397241): serine/threonine-protein phosphatase 2B catalytic subunit alpha isoform [K04348; EC 3.1.3.16]
  PPP3CC (100158082): serine/threonine-protein phosphatase 2B catalytic subunit gamma isoform isoform X4 [K04348; EC 3.1.3.16]
  PPP3CB (396603): serine/threonine-protein phosphatase 2B catalytic subunit beta isoform isoform X3 [K04348; EC 3.1.3.16]
  PPP3R2 (100625117): calcineurin subunit B type 2 [K06268]
  PPP3R1 (100627903): calcineurin subunit B type 1 [K06268]
  TFEB (100157940): transcription factor EB isoform X1 [K15590]
  NFATC1 (397318): nuclear factor of activated T-cells, cytoplasmic 1 [K04446]
  NFATC2 (100134969): nuclear factor of activated T-cells, cytoplasmic 2 [K04446, K17332]
  NFATC3 (100739450): nuclear factor of activated T-cells, cytoplasmic 3 isoform X1 [K04446, K17333]
  NFATC4 (100154469): nuclear factor of activated T-cells, cytoplasmic 4 isoform X1 [K04446, K17334]
  NOS1 (100520934): nitric oxide synthase, brain isoform X1 [K13240; EC 1.14.13.39]
  NOS2 (396859): nitric oxide synthase, inducible [K13241; EC 1.14.13.39]
  NOS3 (397557): nitric oxide synthase, endothelial [K13242; EC 1.14.13.39]
  PDE1A (100152819): calcium/calmodulin-dependent 3',5'-cyclic nucleotide phosphodiesterase 1A isoform X1 [K13755; EC 3.1.4.17]
  PDE1B (100521662): calcium/calmodulin-dependent 3',5'-cyclic nucleotide phosphodiesterase 1B isoform X1 [K13755; EC 3.1.4.17]
  PDE1C (102161696): calcium/calmodulin-dependent 3',5'-cyclic nucleotide phosphodiesterase 1C isoform X1 [K13755; EC 3.1.4.17]
  PTK2B (100157507): protein-tyrosine kinase 2-beta isoform X7 [K05871; EC 2.7.10.2]
  ITPKA (100516235): LOW QUALITY PROTEIN: inositol-trisphosphate 3-kinase A [K00911; EC 2.7.1.127]
  ITPKC (100524376): inositol-trisphosphate 3-kinase C [K00911; EC 2.7.1.127]
  ITPKB (102164283): LOW QUALITY PROTEIN: inositol-trisphosphate 3-kinase B [K00911; EC 2.7.1.127]
  PRKCA (397184): LOW QUALITY PROTEIN: protein kinase C alpha type [K02677; EC 2.7.11.13]
  PRKCB (100522792): protein kinase C beta type isoform X1 [K19662; EC 2.7.11.13]
  PRKCG (100518074): protein kinase C gamma type isoform X3 [K19663; EC 2.7.11.13]

[Compounds on the reference map, across all species]
ATP; NADH; Calcium cation; Diacylglycerol; 3',5'-Cyclic AMP; D-myo-Inositol 1,4,5-trisphosphate; Sodium cation; Sphingosine 1-phosphate; 1-Phosphatidyl-1D-myo-inositol 3,5-bisphosphate; Cyclic ADP-ribose; Nicotinic acid adenine dinucleotide phosphate

[Related pathways]
  MAPK signaling pathway; Phosphatidylinositol signaling system; Apoptosis; Long-term potentiation; Long-term depression

[References]
  Berridge MJ et al. Calcium signalling: dynamics, homeostasis and remodelling. Nat Rev Mol Cell Biol 4:517-29 (2003) doi:10.1038/nrm1155
  Berridge MJ et al. The versatility and universality of calcium signalling. Nat Rev Mol Cell Biol 1:11-21 (2000) doi:10.1038/35036035
  Wang MC et al. L-type voltage-gated calcium channels: understanding function through structure. FEBS Lett 564:245-50 (2004) doi:10.1016/S0014-5793(04)00253-4
  Ferrier GR and Howlett SE. Cardiac excitation-contraction coupling: role of membrane potential in regulation of contraction. Am J Physiol Heart Circ Physiol 280:H1928-44 (2001) doi:10.1152/ajpheart.2001.280.5.H1928
  Keef KD et al. Regulation of cardiac and smooth muscle Ca(2+) channels (Ca(V)1.2a,b) by protein kinases. Am J Physiol Cell Physiol 281:C1743-56 (2001) doi:10.1152/ajpcell.2001.281.6.C1743
  Hell JW et al. Differential phosphorylation of two size forms of the N-type calcium channel alpha 1 subunit which have different COOH termini. J Biol Chem 269:7390-6 (1994) PMID:8125957
  Yunker AM. Modulation and pharmacology of low voltage-activated ("T-Type") calcium channels. J Bioenerg Biomembr 35:577-98 (2003) doi:10.1023/B:JOBB.0000008025.65675.37
  Yakel JL. Calcineurin regulation of synaptic function: from ion channels to transmitter release and gene transcription. Trends Pharmacol Sci 18:124-34 (1997) PMID:9149541
  Fukunaga K and Miyamoto E. A working model of CaM kinase II activity in hippocampal long-term potentiation and memory. Neurosci Res 38:3-17 (2000) doi:10.1016/S0168-0102(00)00139-5
  Della Rocca GJ et al. Ras-dependent mitogen-activated protein kinase activation by G protein-coupled receptors. Convergence of Gi- and Gq-mediated pathways on calcium/calmodulin, Pyk2, and Src kinase. J Biol Chem 272:19125-32 (1997) PMID:9235901
  Furuichi T and Mikoshiba K. Inositol 1, 4, 5-trisphosphate receptor-mediated Ca2+ signaling in the brain. J Neurochem 64:953-60 (1995) PMID:7861177
  Bruce JI et al. Crosstalk between cAMP and Ca2+ signaling in non-excitable cells. Cell Calcium 34:431-44 (2003) doi:10.1016/S0143-4160(03)00150-7
  Lee HC et al. Structures and activities of cyclic ADP-ribose, NAADP and their metabolic enzymes. Mol Cell Biochem 193:89-98 (1999) doi:10.1007/978-1-4419-8740-2_13
  Crompton M. Mitochondrial intermembrane junctional complexes and their role in cell death. J Physiol 529 Pt 1:11-21 (2000) doi:10.1111/j.1469-7793.2000.00011.x
  Grewal SS et al. Extracellular-signal-regulated kinase signalling in neurons. Curr Opin Neurobiol 9:544-53 (1999) doi:10.1016/S0959-4388(99)00010-0
  Trushin SA et al. Protein kinase Calpha (PKCalpha) acts upstream of PKCtheta to activate IkappaB kinase and NF-kappaB in T lymphocytes. Mol Cell Biol 23:7068-81 (2003) doi:10.1128/MCB.23.19.7068-7081.2003
  Hutchins JR et al. Regulation of Cdc2/cyclin B activation in Xenopus egg extracts via inhibitory phosphorylation of Cdc25C phosphatase by Ca(2+)/calmodulin-dependent protein [corrected] kinase II. Mol Biol Cell 14:4003-14 (2003) doi:10.1091/mbc.E03-02-0061
  Tornquist K. Sphingosine 1-phosphate, sphingosine kinase and autocrine calcium signalling in thyroid cells. Acta Physiol (Oxf) 204:151-7 (2012) doi:10.1111/j.1748-1716.2011.02265.x
  Feske S. Immunodeficiency due to defects in store-operated calcium entry. Ann N Y Acad Sci 1238:74-90 (2011) doi:10.1111/j.1749-6632.2011.06240.x
  Giachini FR et al. STIM1/Orai1-mediated store-operated Ca2+ entry: the tip of the iceberg. Braz J Med Biol Res 44:1080-7 (2011) doi:10.1590/S0100-879X2011007500133
  Baba Y and Kurosaki T. [Regulation of store-operated calcium entry by STIM1]. Seikagaku 80:1123-8 (2008)
  Galione A et al. The acid test: the discovery of two-pore channels (TPCs) as NAADP-gated endolysosomal Ca(2+) release channels. Pflugers Arch 458:869-76 (2009) doi:10.1007/s00424-009-0682-y
  Beard NA et al. Ca(2+) signaling in striated muscle: the elusive roles of triadin, junctin, and calsequestrin. Eur Biophys J 39:27-36 (2009) doi:10.1007/s00249-009-0449-6
  Marty I. Triadin regulation of the ryanodine receptor complex. J Physiol 593:3261-6 (2015) doi:10.1113/jphysiol.2014.281147
  Arvanitis DA et al. Histidine-rich calcium binding protein: the new regulator of sarcoplasmic reticulum calcium cycling. J Mol Cell Cardiol 50:43-9 (2011) doi:10.1016/j.yjmcc.2010.08.021
